Organism: Mus musculus (translated from human by orthology)
Evidence: text mining, prediction, high-throughput screens or automatic expansion of pathway diagrams; not curated as such by hand

Text-mined or predicted regulation:
1. Transcription factors without a cited paper, each regulates transcription of [this gene product]: Ctcf, Mitf, Znf263 [PAZAR, DoRothEA confidence D]; Egr1 [ENCODE-proximal]

Target: Lurap1
Identifier: Q9D6I9
Protein name: Leucine rich adaptor protein 1